# Virion - Herpesvirus - Ictalurus punctatus (channel catfish)
KEGG pathway ipu03266
Organism: Ictalurus punctatus (channel catfish) (Eukaryotes > Animals > Fishes > Siluriformes)
Projected from a reference pathway through KEGG orthologs, so not all of it need apply to this organism.
Class: Genetic Information Processing > Information processing in viruses

Genes:
- ide (108263145): insulin-degrading enzyme isoform X1 [K01408; EC 3.4.24.56]
- 108265192: uncharacterized protein LOC108265192 [K05152]
- 108265273: tumor necrosis factor receptor superfamily member 14 [K05152]
- 108265274: tumor necrosis factor receptor superfamily member 14 [K05152]
- nectin1b (108264010): nectin cell adhesion molecule 1b isoform X1 [K06081]
- nectin1a (108279194): nectin cell adhesion molecule 1a isoform X1 [K06081]
- itga5 (108275658): integrin alpha-5 [K06484]
- itgb3b (108274212): integrin beta-3b [K06493]
- itgb3a (108279461): integrin beta-3a isoform X1 [K06493]
- 108261109: basement membrane-specific heparan sulfate proteoglycan core protein [K06531]
- 108262464: basement membrane-specific heparan sulfate proteoglycan core protein isoform X1 [K06531]
- si:ch73-22o12.1 (108266341): poliovirus receptor isoform X1 [K06531]
- 128635221: nectin-2-like isoform X1 [K06531]
- igf2r (100304998): cation-independent mannose-6-phosphate receptor isoform X1 [K06564]
